A KEGG organism pathway
Organism: Agrilus planipennis (emerald ash borer) (Eukaryotes > Animals > Insects > Coleoptera)
Genes are placed on KEGG's reference pathway by orthology. The organism may not use every step.

Interactions and regulation (reference wiring, genes placed by orthology):
Key: -> activation, -| inhibition, => induced expression, =| repressed expression, --- binding, -+- dissociation, ..> indirect effect, -/- lost interaction, ... state change.
Mtl group (Mtl, 108737091 [RAC1], 108741923 [RAC1], 108742184 [RAC1]) -> Pi3K92E/112906114 [PIK3R1_2_3]/108741822 [PIK3R1_2_3]
Pi3K92E/112906114 [PIK3R1_2_3]/108741822 [PIK3R1_2_3] -> 108737793 [AKT] (indirect effect)
108737793 [AKT] -> 108741595 [NFKB1] (indirect effect)
Myd88 -> 108732977 [FADD]; the complex of pll + 108736487 [IRAK4]
108732977 [FADD] -> 108732887 [CASP8]
the complex of pll + 108736487 [IRAK4] -> Traf6
Traf6 -> 108742378 [MAP3K7]
108742378 [MAP3K7] -> IKKbeta; lic; Mkk4/108738775 [MAP2K7] (phosphorylation)
IKKbeta phosphorylates cact
cact -| 108741595 [NFKB1]
Mkk4/108738775 [MAP2K7] phosphorylates bsk
bsk phosphorylates kay/Jra/112903984 [JUN]
lic phosphorylates 108737316 [P38]
108737316 [P38] -> kay/Jra/112903984 [JUN]
Myd88 -> Traf6
108744916 [MAP3K7IP1] --- Tab2; 108742378 [MAP3K7]
IKKbeta -> 108741595 [NFKB1]
Traf6 -> 108742378 [MAP3K7]
Dsor1 phosphorylates rl
rl -> kay/Jra/112903984 [JUN]
Myd88 -> pll
108736487 [IRAK4] --- Traf6
108736487 [IRAK4] -> pll (phosphorylation)

Genes:
108737091: ras-related protein Rac1 [K04392]
Mtl (108737511): ras-related C3 botulinum toxin substrate 1 isoform X1 [K04392]
108741923: rho-related protein racC-like [K04392]
108742184: ras-like GTP-binding protein RhoL isoform X1 [K04392]
Pi3K92E (108732483): phosphatidylinositol 4,5-bisphosphate 3-kinase catalytic subunit delta isoform [K00922; EC 2.7.1.153]
112906114: phosphatidylinositol 3-kinase regulatory subunit gamma-like [K02649]
108741822: uncharacterized protein LOC108741822 [K02649]
108737793: RAC serine/threonine-protein kinase isoform X2 [K04456; EC 2.7.11.1]
108738033: toll-interacting protein [K05402]
Myd88 (108732216): myeloid differentiation primary response protein MyD88 [K04729]
108732977: FAS-associated death domain protein-like [K02373]
108732887: caspase-8 isoform X1 [K04398; EC 3.4.22.61]
108736487: protein Tube [K04733; EC 2.7.11.1]
pll (108743866): serine/threonine-protein kinase pelle [K04730; EC 2.7.11.1]
Traf6 (108733106): TNF receptor-associated factor 6 [K03175; EC 2.3.2.27]
108744916: TGF-beta-activated kinase 1 and MAP3K7-binding protein 1-like [K04403]
Tab2 (108742483): mitogen-activated protein kinase kinase kinase 7-interacting protein 3 homolog isoform X1 [K04404]
108742378: mitogen-activated protein kinase kinase kinase 7 isoform X1 [K04427; EC 2.7.11.25]
IKKbeta (108739858): inhibitor of nuclear factor kappa-B kinase subunit beta [K07209; EC 2.7.11.10]
cact (108743408): NF-kappa-B inhibitor cactus [K04734]
108741595: nuclear factor NF-kappa-B p105 subunit [K02580]
Dsor1 (108735268): dual specificity mitogen-activated protein kinase kinase dSOR1 [K04368; EC 2.7.12.2]
rl (108744488): mitogen-activated protein kinase 1 [K04371; EC 2.7.11.24]
lic (108742532): dual specificity mitogen-activated protein kinase kinase 6 [K04432; EC 2.7.12.2]
Mkk4 (108736145): dual specificity mitogen-activated protein kinase kinase 4 isoform X1 [K04430; EC 2.7.12.2]
108738775: serine/threonine-protein kinase 4 homolog B [K04431; EC 2.7.12.2]
108737316: mitogen-activated protein kinase p38b isoform X1 [K04441; EC 2.7.11.24]
bsk (108733634): stress-activated protein kinase JNK isoform X1 [K04440; EC 2.7.11.24]
112903984: transcription factor AP-1-like [K04448]
Jra (108736102): transcription factor AP-1 [K04448]
kay (108738749): transcription factor kayak isoform X1 [K04379]

This pathway is Toll-like receptor signaling pathway - Agrilus planipennis (emerald ash borer).
KEGG pathway apln04620
Class: Organismal Systems > Immune system

Specific families of pattern recognition receptors are responsible for detecting microbial pathogens and generating innate immune responses. Toll-like receptors (TLRs) are membrane-bound receptors identified as homologs of Toll in Drosophila. Mammalian TLRs are expressed on innate immune cells, such as macrophages and dendritic cells, and respond to the membrane components of Gram-positive or Gram-negative bacteria. Pathogen recognition by TLRs provokes rapid activation of innate immunity by inducing production of proinflammatory cytokines and upregulation of costimulatory molecules. TLR signaling pathways are separated into two groups: a MyD88-dependent pathway that leads to the production of proinflammatory cytokines with quick activation of NF-{kappa}B and MAPK, and a MyD88-independent pathway associated with the induction of IFN-beta and IFN-inducible genes, and maturation of dendritic cells with slow activation of NF-{kappa}B and MAPK.
